MapMan bin: Protein modification > phosphorylation > TKL protein kinase superfamily > protein kinase (LRR-III)
Species: Glycine max
Database: MapMan bin assignment (MapMan store resource 533)
Identifier: 18.4.1.3
Parent bin: Protein modification > phosphorylation > TKL protein kinase superfamily

Genes assigned to this bin (84):
- glyma.13g039900
- glyma.14g214700
- LOC100775340 (probable inactive receptor kinase At5g58300)
- LOC100776204 (probable LRR receptor-like serine/threonine-protein kinase At4g37250)
- LOC100776232 (probable inactive receptor kinase At5g58300)
- LOC100777862 (LRR receptor-like serine/threonine-protein kinase GHR1)
- LOC100778816 (receptor protein kinase-like protein ZAR1)
- LOC100779158 (probable leucine-rich repeat receptor-like protein kinase At1g68400)
- LOC100780435 (probable inactive receptor kinase At4g23740)
- LOC100781394 (probable inactive receptor kinase At5g10020)
- LOC100781593 (pollen receptor-like kinase 5)
- LOC100781597 (probable inactive receptor kinase At1g48480)
- LOC100781702 (leucine-rich repeat receptor-like protein kinase PXC1)
- LOC100783086 (probable inactive receptor kinase At5g67200)
- LOC100783234 (probable inactive receptor kinase At4g23740)
- LOC100783979 (probably inactive leucine-rich repeat receptor-like protein kinase IMK2)
- LOC100784259 (probable inactive receptor kinase At2g26730)
- LOC100784503 (probable LRR receptor-like serine/threonine-protein kinase At4g37250)
- LOC100785189 (pollen receptor-like kinase 2)
- LOC100786526 (probable inactive receptor kinase At5g67200)
- LOC100786831 (probable inactive receptor kinase At5g58300)
- LOC100786974 (probable inactive receptor kinase At5g58300)
- LOC100786980 (pollen receptor-like kinase 5)
- LOC100787556 (receptor protein kinase-like protein ZAR1)
- LOC100787710 (receptor protein kinase-like protein ZAR1)
- LOC100788151 (leucine-rich repeat receptor-like serine/threonine/tyrosine-protein kinase SOBIR1)
- LOC100788386 (probable leucine-rich repeat receptor-like protein kinase At1g68400)
- LOC100788667 (pollen receptor-like kinase 3)
- LOC100788892 (probable inactive receptor kinase At1g48480)
- LOC100788898 (putative kinase-like protein TMKL1)
- LOC100790485 (pollen receptor-like kinase 1)
- LOC100790660 (pollen receptor-like kinase 3)
- LOC100791722 (putative kinase-like protein TMKL1)
- LOC100792873 (receptor protein kinase-like protein ZAR1)
- LOC100793639 (LRR receptor-like serine/threonine-protein kinase GHR1)
- LOC100793996 (receptor protein kinase-like protein ZAR1)
- LOC100795021 (receptor protein kinase-like protein ZAR1)
- LOC100795611 (LRR receptor-like serine/threonine-protein kinase GHR1)
- LOC100796011 (receptor protein kinase-like protein ZAR1)
- LOC100796171 (probable inactive receptor kinase At5g58300)
- LOC100796675 (probable inactive receptor kinase At5g58300)
- LOC100799290 (probably inactive leucine-rich repeat receptor-like protein kinase IMK2)
- LOC100801053 (pollen receptor-like kinase 4)
- LOC100801103 (probable inactive receptor kinase At1g48480)
- LOC100802295 (putative kinase-like protein TMKL1)
- LOC100802475 (pollen receptor-like kinase 2)
- LOC100803999 (pollen receptor-like kinase 5)
- LOC100804135 (leucine-rich repeat receptor-like protein kinase PXC1)
- LOC100804368 (pollen receptor-like kinase 1)
- LOC100804799 (probable inactive receptor kinase At4g23740)
- LOC100806058 (receptor protein kinase-like protein ZAR1)
- LOC100806857 (probable inactive receptor kinase At2g26730)
- LOC100807517 (receptor protein kinase-like protein ZAR1)
- LOC100809208 (pollen receptor-like kinase 3)
- LOC100809359 (probable inactive receptor kinase At4g23740)
- LOC100809866 (inactive leucine-rich repeat receptor-like serine/threonine-protein kinase At1g60630)
- LOC100809980 (probable inactive receptor kinase At5g10020)
- LOC100810095 (probable inactive receptor kinase At4g23740)
- LOC100810225 (receptor protein kinase-like protein ZAR1)
- LOC100810353 (probably inactive leucine-rich repeat receptor-like protein kinase IMK2)
- LOC100810749 (probable leucine-rich repeat receptor-like protein kinase At1g68400)
- LOC100810832 (probable inactive receptor kinase At5g58300)
- LOC100811051 (probable leucine-rich repeat receptor-like protein kinase At1g68400)
- LOC100811174 (probably inactive leucine-rich repeat receptor-like protein kinase IMK2)
- LOC100811980 (leucine-rich repeat receptor-like serine/threonine/tyrosine-protein kinase SOBIR1)
- LOC100813065 (probable inactive receptor kinase At4g23740)
- LOC100813074 (probable inactive receptor kinase At5g58300)
- LOC100814059 (pollen receptor-like kinase 3)
- LOC100814524 (probable inactive receptor kinase At4g23740)
- LOC100814814 (putative kinase-like protein TMKL1)
- LOC100816925 (pollen receptor-like kinase 3)
- LOC100817172 (probable inactive receptor kinase At5g67200)
- LOC100818344 (probable inactive receptor kinase At5g58300)
- LOC100818444 (probable inactive receptor kinase At5g58300)
- LOC100818955 (probable inactive receptor kinase At1g48480)
- LOC100819102 (probably inactive leucine-rich repeat receptor-like protein kinase IMK2)
- LOC100820186 (inactive leucine-rich repeat receptor-like serine/threonine-protein kinase At1g60630)
- LOC100820334 (receptor protein kinase-like protein At4g34220)
- LOC102660494 (leucine-rich repeat receptor-like protein kinase PXC1)
- LOC102662178 (probable inactive receptor kinase At2g26730)
- LOC102667237 (receptor protein kinase-like protein At4g34220)
- LOC102668068 (probable leucine-rich repeat receptor-like protein kinase At1g68400)
- LRK1 (leucine-rich repeat receptor-like kinase 1)
- RHG1 (receptor-like kinase RHG1)
